EMBL GEMs Gordonia hydrophobica NBRC 16057: Purine metabolism
Organism: Gordonia hydrophobica NBRC 16057
3 reactions and 2 genes.
The model file names no subsystems; reactions are grouped by the subsystem or pathway that their identifiers have in BiGG, VMH, KEGG or MetaCyc, so a group may be only a fragment of its pathway.

1. Allantoin transport in via proton symport
   Allantoin [extracellular space] + H+ [extracellular space] ⇌ Allantoin [cytosol] + H+ [cytosol]
   Genes: WP_084247508.1

2. Deoxyguanosine kinase, EC 2.7.1.113, 2.7.1.145, 2.7.1.74
   ATP + Deoxyguanosine → ADP + DGMP + H+  (cytosol)

3. Nucleoside diphosphate kinase  ATPIDP, EC 2.7.4.6
   ATP + IDP → ADP + ITP  (cytosol)
   Genes: WP_066169266.1

Genes: WP_084247508.1, WP_066169266.1